Protein lipoylation via endogenous pathway in Gossypium darwinii

Class: Protein modification. Proteins placed by automatic annotation (unreviewed entries).

Sub-pathway: protein N(6)-(lipoyl)lysine from octanoyl-[acyl-carrier-protein]
Step 1 of 2: lipoyl(octanoyl) transferase (EC 2.3.1.181). Genes: ES288_A05G210500v1 (A0A5D2GJQ8)
  octanoyl-[ACP] + L-lysyl-[protein] = N(6)-octanoyl-L-lysyl-[protein] + holo-[ACP] + H(+) [RHEA:17665]
Step 2 of 2: lipoyl synthase (EC 2.8.1.8). Genes: LIP1 (ES288_D13G077600v1, A0A5D1ZZ24), LIP1P (ES288_D02G235800v1, A0A5D2DG87), LIP1 (ES288_A13G061300v1, A0A5D2DWR0), LIP1P (ES288_A03G206500v1, A0A5D2H695)
  [[Fe-S] cluster scaffold protein carrying a second [4Fe-4S](2+) cluster] + N(6)-octanoyl-L-lysyl-[protein] + 2 oxidized [2Fe-2S]-[ferredoxin] + 2 S-adenosyl-L-methionine + 4 H(+) = [[Fe-S] cluster scaffold protein] + N(6)-[(R)-dihydrolipoyl]-L-lysyl-[protein] + 4 Fe(3+) + 2 hydrogen sulfide + 2 5'-deoxyadenosine + 2 L-methionine + 2 reduced [2Fe-2S]-[ferredoxin] [RHEA:16585]

Not placed at a step:
Other members. Genes: ES288_D13G263900v1 (A0A5D2A3J5), ES288_D05G218200v1 (A0A5D2CIB5), ES288_A05G210500v1 (A0A5D2GHT3)
